Organism: Methyloversatilis RAC08, genome GCF_001713355.1 (Betaproteobacteria); 12 of 14 orthologous groups of one pathway present.

- GlnS, Glutamyl-tRNA synthetase (COG0008; EC 6.1.1.17): BSY238_RS03765 (WP_069037971.1, 465 aa), BSY238_RS06150 (WP_069038362.1, 591 aa), BSY238_RS13490 (WP_069039598.1, 310 aa)
- HemA, Glutamyl-tRNA reductase (COG0373; EC 1.2.1.70): BSY238_RS05140 (WP_069038194.1, 423 aa)
- HemL, Glutamate-1-semialdehyde aminotransferase (COG0001; EC 5.4.3.8): BSY238_RS08390 (WP_069040560.1, 426 aa), BSY238_RS17590 (WP_069040288.1, 553 aa)
- HemB, Delta-aminolevulinic acid dehydratase (porphobilinogen synthase) (COG0113; EC 4.2.1.24): BSY238_RS07185 (WP_069038526.1, 336 aa)
- HemC, Porphobilinogen deaminase (COG0181; EC 2.5.1.61): BSY238_RS13670 (WP_069039625.1, 335 aa)
- HemD, Uroporphyrinogen-III synthase (COG1587; EC 4.2.1.75): BSY238_RS13675 (WP_069039626.1, 267 aa)
- HemE, Uroporphyrinogen-III decarboxylase (COG0407; EC 4.1.1.37): BSY238_RS10535 (WP_069039104.1, 358 aa)
- HemF, Coproporphyrinogen III oxidase, oxygen-dependent (COG0408; EC 1.3.3.3): BSY238_RS13705 (WP_069039632.1, 307 aa)
- HemN, Coproporphyrinogen III oxidase, SAM-dependent (COG0635; EC 1.3.98.3): BSY238_RS06895 (WP_069038482.1, 406 aa), BSY238_RS13080 (WP_069039531.1, 461 aa)
- FldA, Protoporphyrinogen IX dehydrogenase (menaquionone) (COG0716; EC 1.3.5.3): BSY238_RS06040 (WP_069040492.1, 180 aa)
- HemJ, Protoporphyrinogen oxidase HemJ (COG1981; EC 1.3.99.-): BSY238_RS07745 (WP_069038621.1, 142 aa)
- HemH, Protoheme ferro-lyase (ferrochelatase) (COG0276; EC 4.99.1.1): BSY238_RS15690 (WP_069039969.1, 365 aa)
Not found in this genome: HemY (COG1232), CysG2 (COG1648)

Pathway or system: Heme biosynthesis.
